A KEGG organism pathway
Organism: Deinococcus proteolyticus (Prokaryotes > Bacteria > Deinococcota > Deinococcus)
Projected from a reference pathway through KEGG orthologs, so not all of it need apply to this organism.

## Reaction sequence 1
Step 1: Acetyl-CoA <=> Acetyl phosphate. Acetyl-CoA + Orthophosphate <=> CoA + Acetyl phosphate (R00230, EC 2.3.1.8). Catalysed by phosphate acetyltransferase: Deipr_0245.
Step 2: Acetyl phosphate <=> Acetate. ATP + Acetate <=> ADP + Acetyl phosphate (R00315, EC 2.7.2.1). Catalysed by acetate kinase: Deipr_0244.

## Further reactions
* L-Alanine <=> Pyruvate. L-Alanine + NAD+ + H2O <=> Pyruvate + Ammonia + NADH + H+ (R00396, EC 1.4.1.1). Catalysed by alanine dehydrogenase: Deipr_0725.

Name of this pathway: Taurine and hypotaurine metabolism - Deinococcus proteolyticus
KEGG pathway dpt00430
Class: Metabolism > Metabolism of other amino acids

## Modules complete in this genome
* Phosphate acetyltransferase-acetate kinase pathway, acetyl-CoA => acetate (M00579)
